Organism: Peptoclostridium acidaminophilum DSM 3953, genome GCF_000597865.1 (Clostridia); 12 of 12 orthologous groups of one pathway present.

- ArgA, N-acetylglutamate synthase (COG1246; EC 2.3.1.1): EAL2_RS11275 (WP_041693206.1, 282 aa)
  L-glutamate + acetyl-CoA = N-acetyl-L-glutamate + CoA + H(+)
- ArgJ, Glutamate N-acetyltransferase (ornithine transacetylase) (COG1364; EC 2.3.1.1;EC 2.3.1.35): EAL2_RS06045 (WP_025435502.1, 404 aa)
  L-glutamate + acetyl-CoA = N-acetyl-L-glutamate + CoA + H(+); N(2)-acetyl-L-ornithine + L-glutamate = N-acetyl-L-glutamate + L-ornithine
- ArgB, N-acetylglutamate kinase (COG0548; EC 2.7.2.8): EAL2_RS06055 (WP_025435504.1, 292 aa)
  N-acetyl-L-glutamate + ATP = N-acetyl-L-glutamyl 5-phosphate + ADP
- ArgC, N-acetyl-gamma-glutamylphosphate reductase (COG0002; EC 1.2.1.38): EAL2_RS06050 (WP_025435503.1, 345 aa)
  N-acetyl-L-glutamate 5-semialdehyde + phosphate + NADP(+) = N-acetyl-L-glutamyl 5-phosphate + NADPH + H(+)
- ArgD, Acetylornithine aminotransferase (COG0160; EC 2.6.1.11): EAL2_RS09495 (WP_025436156.1, 449 aa)
  N(2)-acetyl-L-ornithine + 2-oxoglutarate = N-acetyl-L-glutamate 5-semialdehyde + L-glutamate
- ArgD, Acetylornithine aminotransferase (COG4992; EC 2.6.1.11;EC 2.6.1.17): EAL2_RS06065 (WP_025435506.1, 393 aa)
  N(2)-acetyl-L-ornithine + 2-oxoglutarate = N-acetyl-L-glutamate 5-semialdehyde + L-glutamate; N-succinyl-(2S,6S)-2,6-diaminopimelate + 2-oxoglutarate = (S)-2-succinylamino-6-oxoheptanedioate + L-glutamate
- ArgE, Acetylornithine deacetylase (COG0624; EC 3.5.1.16): EAL2_RS09485 (WP_025436154.1, 412 aa), EAL2_RS12330 (WP_025436671.1, 463 aa)
  N(2)-acetyl-L-ornithine + H2O = L-ornithine + acetate
- CarA, Carbamoylphosphate synthase small subunit (COG0505; EC 6.3.5.5): EAL2_RS05025 (WP_025435317.1, 349 aa)
  hydrogencarbonate + L-glutamine + 2 ATP + H2O = carbamoyl phosphate + L-glutamate + 2 ADP + phosphate + 2 H(+)
- CarB, Carbamoylphosphate synthase large subunit (COG0458; EC 6.3.5.5): EAL2_RS04025 (WP_025435127.1, 1074 aa), EAL2_RS05030 (WP_025435318.1, 1068 aa)
  hydrogencarbonate + L-glutamine + 2 ATP + H2O = carbamoyl phosphate + L-glutamate + 2 ADP + phosphate + 2 H(+)
- ArgF, Ornithine carbamoyltransferase (COG0078; EC 2.1.3.3): EAL2_RS06060 (WP_025435505.1, 330 aa)
  carbamoyl phosphate + L-ornithine = L-citrulline + phosphate + H(+)
- ArgG, Argininosuccinate synthase (COG0137; EC 6.3.4.5): EAL2_RS04530 (WP_025435221.1, 401 aa)
  L-citrulline + L-aspartate + ATP = 2-(N(omega)-L-arginino)succinate + AMP + diphosphate + H(+)
- ArgH, Argininosuccinate lyase (COG0165; EC 4.3.2.1): EAL2_RS04535 (WP_025435222.1, 437 aa)
  2-(N(omega)-L-arginino)succinate = fumarate + L-arginine

Pathway or system: Arginine biosynthesis.
